Exchange/demand reaction in Bacteroides stercoris ERR2230142
Subsystem of AGORA2 Bacteroides stercoris ERR2230142, a genome-scale metabolic model of Bacteroides stercoris ERR2230142, version 2.01. It holds 144 reactions and 103 genes.

reaction | equation | compartment | EC | gene rule | PMID
Demand for ATP, Cytosolic | ATP + H2O → ADP + H+ + phosphate | cytosol | - | - | -
DNA replication | → DNA replication | cytosol | - | (ERR2230142.contigs.RAST.CDS.2249 or ERR2230142.contigs.RAST.CDS.3173 or ERR2230142.contigs.RAST.CDS.1014 or ERR2230142.contigs.RAST.CDS.182 or ERR2230142.contigs.RAST.CDS.13) and unknown gene and ERR2230142.contigs.RAST.CDS.3338 and unknown genes and ERR2230142.contigs.RAST.CDS.1258 and ERR2230142.contigs.RAST.CDS.2589 and ERR2230142.contigs.RAST.CDS.2533 and ERR2230142.contigs.RAST.CDS.2498 and ERR2230142.contigs.RAST.CDS.2790 and ERR2230142.contigs.RAST.CDS.998 and ERR2230142.contigs.RAST.CDS.1004 and ERR2230142.contigs.RAST.CDS.3419 and unknown gene and ERR2230142.contigs.RAST.CDS.1813 and unknown genes and ERR2230142.contigs.RAST.CDS.2430 and ERR2230142.contigs.RAST.CDS.918 and ERR2230142.contigs.RAST.CDS.1417 and ERR2230142.contigs.RAST.CDS.777 and (ERR2230142.contigs.RAST.CDS.305 or ERR2230142.contigs.RAST.CDS.1028 or ERR2230142.contigs.RAST.CDS.302 or ERR2230142.contigs.RAST.CDS.2100) | -
Protein biosynthesis | → Protein biosynthesis | cytosol | - | ERR2230142.contigs.RAST.CDS.3077 and ERR2230142.contigs.RAST.CDS.2454 and ERR2230142.contigs.RAST.CDS.1289 and ERR2230142.contigs.RAST.CDS.1844 and ERR2230142.contigs.RAST.CDS.1817 and ERR2230142.contigs.RAST.CDS.1842 and ERR2230142.contigs.RAST.CDS.1867 and ERR2230142.contigs.RAST.CDS.3089 and ERR2230142.contigs.RAST.CDS.1540 and ERR2230142.contigs.RAST.CDS.3356 and ERR2230142.contigs.RAST.CDS.1830 and ERR2230142.contigs.RAST.CDS.1853 and ERR2230142.contigs.RAST.CDS.1858 and ERR2230142.contigs.RAST.CDS.1846 and ERR2230142.contigs.RAST.CDS.1822 and ERR2230142.contigs.RAST.CDS.2806 and unknown gene and ERR2230142.contigs.RAST.CDS.1865 and ERR2230142.contigs.RAST.CDS.1539 and ERR2230142.contigs.RAST.CDS.1839 and ERR2230142.contigs.RAST.CDS.1838 and ERR2230142.contigs.RAST.CDS.2703 and ERR2230142.contigs.RAST.CDS.1855 and unknown gene and ERR2230142.contigs.RAST.CDS.3339 and ERR2230142.contigs.RAST.CDS.1847 and ERR2230142.contigs.RAST.CDS.2650 and ERR2230142.contigs.RAST.CDS.1829 and ERR2230142.contigs.RAST.CDS.3085 and ERR2230142.contigs.RAST.CDS.1841 and ERR2230142.contigs.RAST.CDS.1850 and ERR2230142.contigs.RAST.CDS.1840 and ERR2230142.contigs.RAST.CDS.1845 and ERR2230142.contigs.RAST.CDS.2588 and ERR2230142.contigs.RAST.CDS.1482 and ERR2230142.contigs.RAST.CDS.808 and ERR2230142.contigs.RAST.CDS.1851 and unknown gene and ERR2230142.contigs.RAST.CDS.2774 and ERR2230142.contigs.RAST.CDS.3288 and ERR2230142.contigs.RAST.CDS.871 and ERR2230142.contigs.RAST.CDS.403 and ERR2230142.contigs.RAST.CDS.1313 and ERR2230142.contigs.RAST.CDS.2071 and ERR2230142.contigs.RAST.CDS.1856 and ERR2230142.contigs.RAST.CDS.2773 and unknown gene and ERR2230142.contigs.RAST.CDS.3287 and ERR2230142.contigs.RAST.CDS.1849 and ERR2230142.contigs.RAST.CDS.3090 and ERR2230142.contigs.RAST.CDS.1854 and unknown genes and ERR2230142.contigs.RAST.CDS.257 and ERR2230142.contigs.RAST.CDS.3375 and ERR2230142.contigs.RAST.CDS.1835 and ERR2230142.contigs.RAST.CDS.1848 and ERR2230142.contigs.RAST.CDS.1629 and ERR2230142.contigs.RAST.CDS.3199 and ERR2230142.contigs.RAST.CDS.1836 and ERR2230142.contigs.RAST.CDS.758 and ERR2230142.contigs.RAST.CDS.1852 and ERR2230142.contigs.RAST.CDS.1831 and ERR2230142.contigs.RAST.CDS.1864 and ERR2230142.contigs.RAST.CDS.3088 and ERR2230142.contigs.RAST.CDS.1537 and ERR2230142.contigs.RAST.CDS.2182 and ERR2230142.contigs.RAST.CDS.3286 and ERR2230142.contigs.RAST.CDS.3055 and ERR2230142.contigs.RAST.CDS.759 and ERR2230142.contigs.RAST.CDS.1862 and ERR2230142.contigs.RAST.CDS.1719 and ERR2230142.contigs.RAST.CDS.1863 and ERR2230142.contigs.RAST.CDS.1843 and ERR2230142.contigs.RAST.CDS.1857 and ERR2230142.contigs.RAST.CDS.981 and ERR2230142.contigs.RAST.CDS.2775 | -
RNA transcription | → RNA transcription | cytosol | - | ERR2230142.contigs.RAST.CDS.2645 and unknown gene and ERR2230142.contigs.RAST.CDS.1833 and ERR2230142.contigs.RAST.CDS.805 and ERR2230142.contigs.RAST.CDS.2885 and ERR2230142.contigs.RAST.CDS.1003 and unknown gene and ERR2230142.contigs.RAST.CDS.1832 and ERR2230142.contigs.RAST.CDS.2614 and unknown genes and ERR2230142.contigs.RAST.CDS.1866 and ERR2230142.contigs.RAST.CDS.2398 | -
Boundary reactions, cytosol, leaves the system: 4-Hydroxy-benzyl alcohol; 5-deoxyribose.
Boundary reactions, cytosol, both ways: 4,5-dihydroxy-2,3-pentanedione; Produced biomass.
Boundary reactions, extracellular space, both ways: 1,2-Diacyl-sn-glycerol (dioctadecanoyl, n-C18:0); (S)-propane-1,2-diol; meso-2,6-Diaminoheptanedioate; 4-Aminobenzoate; Tyr-194 of apo-glycogenin protein (primer for glycogen synthesis); Acetate; Adenine; Adenosine; Adenosylcobalamin; L-alanine; Amylopectin, 900 repeat units; amylose (n=300 repeat units, alpha-1,4-glc); L-arginine; Arsenobetaine; L-asparagine; L-aspartate; Biotin; calcium(2+); Cob(I)alamin; Cob(II)alamin; Cadmium; cholesterol; Citrate; Chloride; Carbon dioxide; Co2+; chromate; crotonobetaine; Cu2+; L-cysteine; Cytidine; 2-deoxyadenosine; Deoxycytidine; Dextrin; Deoxyguanosine; Deoxyinosine; Deoxyuridine; Fe2+; Fe3+; Folate; Formate; D-Fructose; Fumarate; galactitol; D-Galacturonate; D-Glucosamine; gamma-butyrobetaine; D-glucose; D-glucuronate; L-glutamine; L-glutamate; Glycine; glycine betaine; Glycerol; Glycerol 3-phosphate; glycogen, structure 2 (glycogenin-1,6-{7[1,4-Glc], 4[1,4-Glc]}); glycogen, structure 4 (glycogenin-1,6-{2[1,4-Glc], [1,4-Glc]}); glycogen, structure 5 (glycogenin-2[1,4-Glc]); Guanosine; Oxidized glutathione; Guanine; proton; Hydrogen; Water; Hg2+; L-histidine; Hypoxanthine; L-isoleucine; Indole; Inosine; Chicory inulin; Isobutyrate, 2-Methylpropanoate; Isocaproate; Isovalerate, 3-Methylbutanoate; potassium; Kestopentaose (4 fru, 1 glc inulin-type fructo-oligosaccharide); D-lactate; L-lactate; Lactose; L-leucine; L-lysine; Maltose; maltotriose; D-Mannose; methanol; L-methionine; magnesium; Mn2+; Menaquinone 7; Menaquinone 8; Sodium; Nicotinate; Nicotinamide; Ammonium; Nitrate; O2; Ornithine; Orotate; phenylacetate; Lead; pectins; L-phenylalanine; Protoheme; hydrogenphosphate; (R)-Pantothenate; Propionate; Diphosphate; L-proline; Putrescine; Pyridoxamine; Pyridoxal; Pyridoxal 5-phosphate; Pyridoxine; Pyruvate; Riboflavin; L-Rhamnose; L-serine; Siroheme; sulfate; Spermidine; starch, structure 1 (1,6-{7[1,4-Glc], 4[1,4-Glc]}); starch, structure 2 (1,6-{2[1,4-Glc], [1,4-Glc]}); Succinate; Sucrose; L-threonine; Thymidine; L-tryptophan; tetradecanoate (n-C14:0); L-tyrosine; uracil; Urea; Uridine; L-valine; Xanthine; aldehydo-D-xylose; Zinc.

Genes: ERR2230142.contigs.RAST.CDS.2249, ERR2230142.contigs.RAST.CDS.3173, ERR2230142.contigs.RAST.CDS.1014, ERR2230142.contigs.RAST.CDS.182, ERR2230142.contigs.RAST.CDS.13, ERR2230142.contigs.RAST.CDS.3338, ERR2230142.contigs.RAST.CDS.1258, ERR2230142.contigs.RAST.CDS.2589, ERR2230142.contigs.RAST.CDS.2533, ERR2230142.contigs.RAST.CDS.2498, ERR2230142.contigs.RAST.CDS.2790, ERR2230142.contigs.RAST.CDS.998, ERR2230142.contigs.RAST.CDS.1004, ERR2230142.contigs.RAST.CDS.3419, ERR2230142.contigs.RAST.CDS.1813, ERR2230142.contigs.RAST.CDS.2430, ERR2230142.contigs.RAST.CDS.918, ERR2230142.contigs.RAST.CDS.1417, ERR2230142.contigs.RAST.CDS.777, ERR2230142.contigs.RAST.CDS.305, ERR2230142.contigs.RAST.CDS.1028, ERR2230142.contigs.RAST.CDS.302, ERR2230142.contigs.RAST.CDS.2100, ERR2230142.contigs.RAST.CDS.3077, ERR2230142.contigs.RAST.CDS.2454, ERR2230142.contigs.RAST.CDS.1289, ERR2230142.contigs.RAST.CDS.1844, ERR2230142.contigs.RAST.CDS.1817, ERR2230142.contigs.RAST.CDS.1842, ERR2230142.contigs.RAST.CDS.1867, ERR2230142.contigs.RAST.CDS.3089, ERR2230142.contigs.RAST.CDS.1540, ERR2230142.contigs.RAST.CDS.3356, ERR2230142.contigs.RAST.CDS.1830, ERR2230142.contigs.RAST.CDS.1853, ERR2230142.contigs.RAST.CDS.1858, ERR2230142.contigs.RAST.CDS.1846, ERR2230142.contigs.RAST.CDS.1822, ERR2230142.contigs.RAST.CDS.2806, ERR2230142.contigs.RAST.CDS.1865, ERR2230142.contigs.RAST.CDS.1539, ERR2230142.contigs.RAST.CDS.1839, ERR2230142.contigs.RAST.CDS.1838, ERR2230142.contigs.RAST.CDS.2703, ERR2230142.contigs.RAST.CDS.1855, ERR2230142.contigs.RAST.CDS.3339, ERR2230142.contigs.RAST.CDS.1847, ERR2230142.contigs.RAST.CDS.2650, ERR2230142.contigs.RAST.CDS.1829, ERR2230142.contigs.RAST.CDS.3085, ERR2230142.contigs.RAST.CDS.1841, ERR2230142.contigs.RAST.CDS.1850, ERR2230142.contigs.RAST.CDS.1840, ERR2230142.contigs.RAST.CDS.1845, ERR2230142.contigs.RAST.CDS.2588, ERR2230142.contigs.RAST.CDS.1482, ERR2230142.contigs.RAST.CDS.808, ERR2230142.contigs.RAST.CDS.1851, ERR2230142.contigs.RAST.CDS.2774, ERR2230142.contigs.RAST.CDS.3288, ERR2230142.contigs.RAST.CDS.871, ERR2230142.contigs.RAST.CDS.403, ERR2230142.contigs.RAST.CDS.1313, ERR2230142.contigs.RAST.CDS.2071, ERR2230142.contigs.RAST.CDS.1856, ERR2230142.contigs.RAST.CDS.2773, ERR2230142.contigs.RAST.CDS.3287, ERR2230142.contigs.RAST.CDS.1849, ERR2230142.contigs.RAST.CDS.3090, ERR2230142.contigs.RAST.CDS.1854, ERR2230142.contigs.RAST.CDS.257, ERR2230142.contigs.RAST.CDS.3375, ERR2230142.contigs.RAST.CDS.1835, ERR2230142.contigs.RAST.CDS.1848, ERR2230142.contigs.RAST.CDS.1629, ERR2230142.contigs.RAST.CDS.3199, ERR2230142.contigs.RAST.CDS.1836, ERR2230142.contigs.RAST.CDS.758, ERR2230142.contigs.RAST.CDS.1852, ERR2230142.contigs.RAST.CDS.1831, ERR2230142.contigs.RAST.CDS.1864, ERR2230142.contigs.RAST.CDS.3088, ERR2230142.contigs.RAST.CDS.1537, ERR2230142.contigs.RAST.CDS.2182, ERR2230142.contigs.RAST.CDS.3286, ERR2230142.contigs.RAST.CDS.3055, ERR2230142.contigs.RAST.CDS.759, ERR2230142.contigs.RAST.CDS.1862, ERR2230142.contigs.RAST.CDS.1719, ERR2230142.contigs.RAST.CDS.1863, ERR2230142.contigs.RAST.CDS.1843, ERR2230142.contigs.RAST.CDS.1857, ERR2230142.contigs.RAST.CDS.981, ERR2230142.contigs.RAST.CDS.2775, ERR2230142.contigs.RAST.CDS.2645, ERR2230142.contigs.RAST.CDS.1833, ERR2230142.contigs.RAST.CDS.805, ERR2230142.contigs.RAST.CDS.2885, ERR2230142.contigs.RAST.CDS.1003, ERR2230142.contigs.RAST.CDS.1832, ERR2230142.contigs.RAST.CDS.2614, ERR2230142.contigs.RAST.CDS.1866, ERR2230142.contigs.RAST.CDS.2398